One subsystem of Gut microbiome atlas model msp_1261, a genome-scale metabolic model of unclassified Clostridiales 2 (metagenomic species pangenome msp_1261): 4 reactions.
The model file names no subsystems; reactions are grouped by the subsystem or pathway that their identifiers have in BiGG, VMH, KEGG or MetaCyc, so a group may be only a fragment of its pathway.

- 2-Oxoglutarate + L-Tyrosine <=> L-Glutamate + p-hydroxyphenylpyruvate in the cytosol. L-Tyrosine:2-oxoglutarate aminotransferase (EC 2.6.1.1, 2.6.1.1, 2.6.1.9, 2.6.1.5, 2.6.1.57, 2.6.1.9), no gene assigned.
- O2 + p-hydroxyphenylpyruvate => CO2 + Homogentisate in the cytosol. 4-Hydroxyphenylpyruvate:oxygen oxidoreductase (EC 1.13.11.27), no gene assigned.
- 2-Oxoglutarate + H+ + Isochorismate => CO2 + 2-Succinyl-5-enolpyruvyl-6-hydroxy-3-cyclohexene-1-carboxylate in the cytosol. 2-succinyl-5-enolpyruvyl-6-hydroxy-3-cyclohexene-1-carboxylate (EC 2.2.1.9), no gene assigned.
- 2-Succinyl-5-enolpyruvyl-6-hydroxy-3-cyclohexene-1-carboxylate => Pyruvate + SHCHC in the cytosol. 2-succinyl-6-hydroxy-2,4-cyclohexadiene-1-carboxylate synthase (EC 4.2.99.20), no gene assigned.

Subsystem: Ubiquinone and other terpenoid-quinone biosynthesis